Organism: Arabidopsis thaliana
Source: MapMan bin assignment (Mercator4 X4, Ensembl Plants 39)

Monomeric carboxylase (2):
ACC2, ACC1

Polymeric carboxylase complex (5):
accD CAC2 CAC1 CAC3 BCCP2

Carboxylase regulator (3):
AT1G52670, AT3G15690, AT3G56130

MapMan bin: Lipid metabolism > fatty acid synthesis > acetyl-CoA carboxylation
Identifier: 5.1.4
Parent bin: Lipid metabolism > fatty acid synthesis
Child terms with annotated genes: Lipid metabolism > fatty acid synthesis > acetyl-CoA carboxylation > monomeric acetyl-CoA carboxylase (2); Lipid metabolism > fatty acid synthesis > acetyl-CoA carboxylation > polymeric acetyl-CoA carboxylase complex (5); Lipid metabolism > fatty acid synthesis > acetyl-CoA carboxylation > acetyl-CoA carboxylase regulator (BADC) (3)
